NADH dehydrogenase in Actibacterium EMB200-NS6

Genome GCF_001305615.1 (Alphaproteobacteria); 15 of 15 orthologous groups present.

- NuoB, NADH:ubiquinone oxidoreductase 20 kD subunit (chain B) or related Fe-S oxidoreductase (COG0377; EC 7.1.1.2): TQ29_RS06305 (WP_037208260.1, 177 aa)
- NuoD, NADH:ubiquinone oxidoreductase 49 kD subunit (chain D) (COG0649; EC 7.1.1.2): TQ29_RS06320 (WP_054538470.1, 402 aa)
- NuoK, NADH:ubiquinone oxidoreductase subunit 11 or 4L (chain K) (COG0713; EC 7.1.1.2): TQ29_RS06390 (WP_037208793.1, 101 aa)
- NuoA, NADH:ubiquinone oxidoreductase subunit 3 (chain A) (COG0838; EC 7.1.1.2): TQ29_RS06300 (WP_054538468.1, 121 aa)
- NuoJ, NADH:ubiquinone oxidoreductase subunit 6 (chain J) (COG0839; EC 7.1.1.2): TQ29_RS06385 (WP_037208791.1, 204 aa)
- NuoC, NADH:ubiquinone oxidoreductase 27 kD subunit (chain C) (COG0852; EC 7.1.1.2): TQ29_RS06310 (WP_037208258.1, 203 aa)
- NuoH, NADH:ubiquinone oxidoreductase subunit 1 (chain H) (COG1005; EC 7.1.1.2): TQ29_RS06370 (WP_037208786.1, 346 aa)
- NuoN, NADH:ubiquinone oxidoreductase subunit 2 (chain N) (COG1007; EC 7.1.1.2): TQ29_RS06405 (WP_054538479.1, 480 aa)
- NuoM, NADH:ubiquinone oxidoreductase subunit 4 (chain M) (COG1008; EC 7.1.1.2): TQ29_RS06400 (WP_037208796.1, 513 aa)
- NuoL, Membrane H+-translocase/NADH:ubiquinone oxidoreductase subunit 5 (chain L)/Multisubunit Na+/H+ antiporter, MnhA subunit (COG1009; EC 7.1.1.2): TQ29_RS06395 (WP_054538478.1, 707 aa), TQ29_RS18190 (WP_255353473.1, 963 aa)
- NuoG, NADH dehydrogenase/NADH:ubiquinone oxidoreductase 75 kD subunit (chain G) (COG1034; EC 7.1.1.2): TQ29_RS06360 (WP_054538476.1, 669 aa)
- NuoI, Formate hydrogenlyase subunit 6/NADH:ubiquinone oxidoreductase 23 kD subunit (chain I) (COG1143; EC 7.1.1.2): TQ29_RS06375 (WP_037208788.1, 163 aa)
- NuoF, NADH:ubiquinone oxidoreductase, NADH-binding 51 kD subunit (chain F) (COG1894; EC 7.1.1.2): TQ29_RS06345 (WP_054538473.1, 431 aa), TQ29_RS11085 (WP_054540410.1, 510 aa)
- NuoE, NADH:ubiquinone oxidoreductase 24 kD subunit (chain E) (COG1905; EC 7.1.1.2): TQ29_RS06330 (WP_054538471.1, 385 aa), TQ29_RS11080 (WP_054539202.1, 158 aa)
- NDUFA12, NADH:ubiquinone oxidoreductase NDUFA12 subunit (Leigh syndrome) (COG3761): TQ29_RS13110 (WP_037211306.1, 127 aa)
